One subsystem of EMBL GEMs Gemmobacter aquatilis DSM 3857, a genome-scale metabolic model of Gemmobacter aquatilis DSM 3857: 123 reactions and 94 genes.
The model file names no subsystems; reactions are grouped by the subsystem or pathway that their identifiers have in BiGG, VMH, KEGG or MetaCyc, so a group may be only a fragment of its pathway.

1. 1,2 diacylglycerol transport via flipping (periplasm to cytoplasm, n-C14:1)
   1,2-Diacyl-sn-glycerol (ditetradec-7-enoyl, n-C14:1) [periplasm] -> 1,2-Diacyl-sn-glycerol (ditetradec-7-enoyl, n-C14:1) [cytosol]

2. 2DHGLCNkt tpp
   H+ [periplasm] + 2-Dehydro-D-gluconate [periplasm] -> H+ [cytosol] + 2-Dehydro-D-gluconate [cytosol]

3. 4-hydroxybenzoaldehyde transport in via proton symport  (periplasm)
   H+ [periplasm] + 4-Hydroxybenzaldehyde [periplasm] -> H+ [cytosol] + 4-Hydroxybenzaldehyde [cytosol]

4. 4 hydroxyphenylacetate transport in via proton symport periplasm
   H+ [periplasm] + 4-Hydroxyphenylacetate [periplasm] -> H+ [cytosol] + 4-Hydroxyphenylacetate [cytosol]
   Genes: WP_091303427.1

5. Acetate reversible transport via proton symport (periplasm)
   Acetate [periplasm] + H+ [periplasm] <-> Acetate [cytosol] + H+ [cytosol]
   Genes: WP_091296013.1

6. Na+/Acetate symport (periplasm)
   Acetate [periplasm] + Sodium [periplasm] <-> Acetate [cytosol] + Sodium [cytosol]
   Genes: WP_091301973.1

7. Adenosine transport in via proton symport (periplasm)
   Adenosine [periplasm] + H+ [periplasm] <-> Adenosine [cytosol] + H+ [cytosol]

8. D-alanyl-D-alanine (DalaDala) transport via ABC system (periplasm)
   ATP [cytosol] + H2O [cytosol] + D-Alanyl-D-alanine [periplasm] -> ADP [cytosol] + D-Alanyl-D-alanine [cytosol] + H+ [cytosol] + Phosphate [cytosol]
   Genes: (WP_091296356.1 and WP_091296359.1 and WP_091301289.1 and WP_091301809.1 and WP_091302460.1) or (WP_091296356.1 and WP_091296359.1 and WP_091301289.1 and WP_091302452.1 and WP_091302460.1)

9. L-aspartate transport via ABC system (periplasm), EC 3.6.3.21
   ATP [cytosol] + H2O [cytosol] + L-Aspartate [periplasm] -> ADP [cytosol] + L-Aspartate [cytosol] + H+ [cytosol] + Phosphate [cytosol]
   Genes: WP_091302626.1 and WP_091302628.1 and WP_091302630.1 and WP_091302855.1

10. Aspartate transport via proton symport (2 H) (periplasm)
   L-Aspartate [periplasm] + 2 H+ [periplasm] -> L-Aspartate [cytosol] + 2 H+ [cytosol]
   Genes: WP_091296013.1

11. Butanesulfonate transport via ABC system (periplasm)
   ATP [cytosol] + H2O [cytosol] + Butanesulfonate [periplasm] -> ADP [cytosol] + Butanesulfonate [cytosol] + H+ [cytosol] + Phosphate [cytosol]

12. Benzaldehyde transport in via proton symport (periplasm)
   H+ [periplasm] + Benzaldehyde [periplasm] -> H+ [cytosol] + Benzaldehyde [cytosol]

13. Benzoate transport in via proton symport (periplasm)
   H+ [periplasm] + Benzoate [periplasm] -> H+ [cytosol] + Benzoate [cytosol]
   Genes: WP_091296013.1

14. Calcium transport via ABC system (periplasm), EC 3.6.3.8
   ATP [cytosol] + H2O [cytosol] + Calcium [periplasm] -> ADP [cytosol] + Calcium [cytosol] + H+ [cytosol] + Phosphate [cytosol]
   Genes: WP_091302774.1

15. L-Cysteinylglycine (Cys-Gly) transport via ABC system (periplasm)
   ATP [cytosol] + H2O [cytosol] + Cys-Gly [periplasm] -> ADP [cytosol] + Cys-Gly [cytosol] + H+ [cytosol] + Phosphate [cytosol]
   Genes: (WP_091296356.1 and WP_091296359.1 and WP_091301289.1 and WP_091301809.1 and WP_091302460.1) or (WP_091296356.1 and WP_091296359.1 and WP_091301289.1 and WP_091302452.1 and WP_091302460.1)

16. CO2 transporter via diffusion (periplasm)
   CO2 [periplasm] <-> CO2 [cytosol]
   Genes: none (spontaneous)

17. L-carnitine outward transport (H+ antiport)
   L-Carnitine [periplasm] + H+ [periplasm] <-> L-Carnitine [cytosol] + H+ [cytosol]
   Genes: WP_091301672.1

18. Chromate transport via ABC system (periplasm)
   ATP [cytosol] + H2O [cytosol] + Chromate [periplasm] -> ADP [cytosol] + H+ [cytosol] + Phosphate [cytosol] + Chromate [cytosol]
   Genes: WP_091296002.1 and WP_091296005.1 and WP_091296008.1 and WP_091297078.1

19. L-cysteine export via facilitated transport
   L-Cysteine [cytosol] -> L-Cysteine [periplasm]
   Genes: WP_091296442.1 or WP_091300846.1

20. Cytidine transport in via proton symport (periplasm)
   Cytidine [periplasm] + H+ [periplasm] <-> Cytidine [cytosol] + H+ [cytosol]

21. D-alanine transport in via proton symport (periplasm)
   D-Alanine [periplasm] + H+ [periplasm] -> D-Alanine [cytosol] + H+ [cytosol]

22. D-arabinose transport via proton antiport (periplasm)
   H+ [periplasm] + D Arabinose [cytosol] -> H+ [cytosol] + D Arabinose [periplasm]
   Genes: WP_091302301.1 or WP_091303522.1

23. 1-deoxy-d-xyluose transport
   H+ [periplasm] + 1-deoxy-D-xylulose [periplasm] -> 1-deoxy-D-xylulose [cytosol] + H+ [cytosol]

24. Ethanesulfonate transport via ABC system (periplasm)
   ATP [cytosol] + H2O [cytosol] + Ethanesulfonate [periplasm] -> ADP [cytosol] + Ethanesulfonate [cytosol] + H+ [cytosol] + Phosphate [cytosol]

25. Ethanol reversible transport via diffusion (periplasm)
   Ethanol [periplasm] <-> Ethanol [cytosol]
   Genes: none (spontaneous)

26. Fatty-acid--CoA ligase (isobutanoate transport via vectoral Co-A coupling)
   ATP [cytosol] + CoA [cytosol] + H+ [periplasm] + Isobutyrate [periplasm] -> AMP [cytosol] + H+ [cytosol] + Diphosphate [cytosol] + Isobutyryl-CoA [cytosol]
   Genes: WP_091302289.1

27. Fatty-acid--CoA ligase (butanoate transport via vectoral Co-A coupling)
   ATP [cytosol] + CoA [cytosol] + Butyrate (n-C4:0) [periplasm] + H+ [periplasm] -> AMP [cytosol] + Butanoyl-CoA [cytosol] + H+ [cytosol] + Diphosphate [cytosol]
   Genes: WP_091302289.1

28. Fatty-acid--CoA ligase (isovalerate transport via vectoral Co-A coupling)
   ATP [cytosol] + CoA [cytosol] + H+ [periplasm] + 3-Methylbutanoic acid [periplasm] -> AMP [cytosol] + H+ [cytosol] + Diphosphate [cytosol] + Isovaleryl-CoA [cytosol]
   Genes: WP_091302289.1

29. Iron (II) transport via ABC system (GTP) (periplasm)
   GTP [cytosol] + H2O [cytosol] + Fe2+ [periplasm] -> Fe2+ [cytosol] + GDP [cytosol] + H+ [cytosol] + Phosphate [cytosol]
   Genes: WP_091301390.1

30. Iron (III) transport via ABC system (GTP) (periplasm)
   GTP [cytosol] + H2O [cytosol] + Fe3+ [periplasm] -> Fe3+ [cytosol] + GDP [cytosol] + H+ [cytosol] + Phosphate [cytosol]
   Genes: WP_091301390.1

31. Enterochelin transport (secretion)
   Enterochelin [cytosol] + H+ [periplasm] -> H+ [cytosol] + Enterochelin [periplasm]

32. Fumarate transport via proton symport (2 H) (periplasm)
   Fumarate [periplasm] + 2 H+ [periplasm] -> Fumarate [cytosol] + 2 H+ [cytosol]
   Genes: WP_091296013.1

33. D-galactose transport via ABC system (periplasm), EC 3.6.3.17
   ATP [cytosol] + H2O [cytosol] + D-Galactose [periplasm] -> ADP [cytosol] + D-Galactose [cytosol] + H+ [cytosol] + Phosphate [cytosol]
   Genes: (WP_091295166.1 and WP_091295169.1 and WP_091295458.1) or (WP_091295157.1 and WP_091295163.1 and WP_091295166.1 and WP_091295169.1) or (WP_091295157.1 and WP_091295163.1 and WP_091295169.1 and WP_091302212.1)

34. D-gluconate transport via proton symport, reversible (periplasm)
   D-Gluconate [periplasm] + H+ [periplasm] <-> D-Gluconate [cytosol] + H+ [cytosol]

35. L-glutamate transport via ABC system (periplasm), EC 3.6.3.21
   ATP [cytosol] + H2O [cytosol] + L-Glutamate [periplasm] -> ADP [cytosol] + L-Glutamate [cytosol] + H+ [cytosol] + Phosphate [cytosol]
   Genes: WP_091302626.1 and WP_091302628.1 and WP_091302630.1 and WP_091302855.1

36. Glycine betaine transport via ABC system (periplasm)
   ATP [cytosol] + H2O [cytosol] + Glycine betaine [periplasm] -> ADP [cytosol] + Glycine betaine [cytosol] + H+ [cytosol] + Phosphate [cytosol]
   Genes: WP_091300309.1 and WP_091300311.1 and WP_091300313.1

37. Glycine betaine transport via proton symport (periplasm)
   Glycine betaine [periplasm] + H+ [periplasm] -> Glycine betaine [cytosol] + H+ [cytosol]
   Genes: WP_091301672.1

38. Sn-Glycerol 3-phosphate transport via ABC system (periplasm), EC 3.6.3.20
   ATP [cytosol] + H2O [cytosol] + Glycerol 3-phosphate [periplasm] -> ADP [cytosol] + Glycerol 3-phosphate [cytosol] + H+ [cytosol] + Phosphate [cytosol]

39. Glycolate transport via proton symport, reversible (periplasm)
   Glycolate [periplasm] + H+ [periplasm] <-> Glycolate [cytosol] + H+ [cytosol]

40. Glycolate transport via sodium symport (periplasm)
   Glycolate [periplasm] + Sodium [periplasm] -> Glycolate [cytosol] + Sodium [cytosol]
   Genes: WP_091301973.1

41. Glycerol transport via channel (periplasm)
   Glycerol [cytosol] <-> Glycerol [periplasm]
   Genes: none (spontaneous)

42. Glutathione export via ABC system (cytoplasm to periplasm)
   ATP [cytosol] + Reduced glutathione [cytosol] + H2O [cytosol] -> ADP [cytosol] + H+ [cytosol] + Phosphate [cytosol] + Reduced glutathione [periplasm]

43. H2O transport via diffusion (periplasm)
   H2O [periplasm] <-> H2O [cytosol]
   Genes: WP_091301077.1 (can also be spontaneous)

44. Hydrogen transport diffusion (periplasm)
   H2 [periplasm] <-> H2 [cytosol]
   Genes: none (spontaneous)

45. L-histidine transport via ABC system (periplasm), EC 3.6.3.21
   ATP [cytosol] + H2O [cytosol] + L-Histidine [periplasm] -> ADP [cytosol] + H+ [cytosol] + L-Histidine [cytosol] + Phosphate [cytosol]
   Genes: (WP_091300036.1 and WP_091300045.1 and WP_091303324.1 and WP_091303325.1) or (WP_091300045.1 and WP_091303324.1 and WP_091303325.1 and WP_091303326.1) or (WP_091302626.1 and WP_091302628.1 and WP_091302630.1 and WP_091302855.1) or (WP_091297396.1 and WP_091297400.1 and WP_091297402.1 and WP_091297404.1 and WP_091297406.1)

46. H+/K+ gastric/non-gastric P-ATPase and ABC ATPase (periplasm), EC 3.6.3.12
   ATP [cytosol] + H2O [cytosol] + Potassium [periplasm] -> ADP [cytosol] + Potassium [cytosol] + Phosphate [cytosol] + H+ [periplasm]
   Genes: WP_091303453.1 and WP_091303454.1 and WP_091303455.1

47. L-isoleucine transport via ABC system (periplasm)
   ATP [cytosol] + H2O [cytosol] + L-Isoleucine [periplasm] -> ADP [cytosol] + H+ [cytosol] + L-Isoleucine [cytosol] + Phosphate [cytosol]
   Genes: (WP_091302626.1 and WP_091302628.1 and WP_091302630.1 and WP_091302855.1) or (WP_091294942.1 and WP_091294956.1 and WP_091296326.1 and WP_091296329.1 and WP_091296798.1) or (WP_091296326.1 and WP_091296792.1 and WP_091296798.1 and WP_091297402.1 and WP_091302349.1)

48. Isethionate transport via ABC system (periplasm)
   ATP [cytosol] + H2O [cytosol] + Isethionic acid [periplasm] -> ADP [cytosol] + H+ [cytosol] + Isethionic acid [cytosol] + Phosphate [cytosol]

49. KDO(2)-lipid IV A transport via ABC system (periplasm)
   ATP [cytosol] + H2O [cytosol] + KDO(2)-lipid IV(A) [cytosol] -> ADP [cytosol] + H+ [cytosol] + Phosphate [cytosol] + KDO(2)-lipid IV(A) [periplasm]
   Genes: WP_091299814.1 or WP_091301323.1

50. L-leucine transport via ABC system (periplasm)
   ATP [cytosol] + H2O [cytosol] + L-Leucine [periplasm] -> ADP [cytosol] + H+ [cytosol] + L-Leucine [cytosol] + Phosphate [cytosol]
   Genes: (WP_091294942.1 and WP_091294956.1 and WP_091296326.1 and WP_091296329.1) or (WP_091302626.1 and WP_091302628.1 and WP_091302630.1 and WP_091302855.1) or (WP_091294942.1 and WP_091294956.1 and WP_091296326.1 and WP_091296329.1 and WP_091296798.1) or (WP_091296326.1 and WP_091296329.1 and WP_091296332.1 and WP_091296798.1 and WP_091297402.1) or (WP_091296326.1 and WP_091296792.1 and WP_091296798.1 and WP_091297402.1 and WP_091302349.1) or (WP_091297396.1 and WP_091297400.1 and WP_091297402.1 and WP_091297404.1 and WP_091297406.1)

51. D-Malate transport via proton symport (2 H) (periplasm)
   2 H+ [periplasm] + D-Malate [periplasm] -> 2 H+ [cytosol] + D-Malate [cytosol]
   Genes: WP_091296013.1

52. Malate transport via proton symport (2 H) (periplasm)
   2 H+ [periplasm] + L-Malate [periplasm] -> 2 H+ [cytosol] + L-Malate [cytosol]
   Genes: WP_091296013.1

53. Methanol reversible transport via diffusion (periplasm)
   Methanol [periplasm] <-> Methanol [cytosol]
   Genes: none (spontaneous)

54. L-methionine transport via ABC system (periplasm)
   ATP [cytosol] + H2O [cytosol] + L-Methionine [periplasm] -> ADP [cytosol] + H+ [cytosol] + L-Methionine [cytosol] + Phosphate [cytosol]
   Genes: (WP_091294982.1 and WP_091294987.1) or (WP_091294982.1 and WP_091294987.1 and WP_091294991.1) or (WP_091302626.1 and WP_091302628.1 and WP_091302630.1 and WP_091302855.1)

55. Manganese (Mn+2) transport in via proton symport (periplasm)
   H+ [periplasm] + Mn2+ [periplasm] -> H+ [cytosol] + Mn2+ [cytosol]
   Genes: WP_091300854.1

56. Methanesulfonate transport via ABC system (periplasm)
   ATP [cytosol] + H2O [cytosol] + Methanesulfonate [periplasm] -> ADP [cytosol] + H+ [cytosol] + Methanesulfonate [cytosol] + Phosphate [cytosol]

57. Oxaloacetate transport via proton symport 2 H  periplasm
   2 H+ [periplasm] + Oxaloacetate [periplasm] -> 2 H+ [cytosol] + Oxaloacetate [cytosol]
   Genes: WP_091296013.1

58. Ornithine transport via ABC system (periplasm), EC 3.6.3.21
   ATP [cytosol] + H2O [cytosol] + Ornithine [periplasm] -> ADP [cytosol] + H+ [cytosol] + Ornithine [cytosol] + Phosphate [cytosol]
   Genes: (WP_091300036.1 and WP_091300045.1 and WP_091303324.1) or (WP_091300036.1 and WP_091300039.1 and WP_091303323.1 and WP_091303324.1) or (WP_091300036.1 and WP_091300045.1 and WP_091303324.1 and WP_091303325.1) or (WP_091300045.1 and WP_091303324.1 and WP_091303325.1 and WP_091303326.1)

59. Orotate transport via proton symport (2 H) (periplasm)
   2 H+ [periplasm] + Orotate [periplasm] -> 2 H+ [cytosol] + Orotate [cytosol]
   Genes: WP_091296013.1

60. Oxalate:Formate antiporter (periplasm)
   Formate [cytosol] + Oxalate [periplasm] <-> Oxalate [cytosol] + Formate [periplasm]
   Genes: WP_091296638.1

61. Phosphatidate transport via ABC system (n-C12:0, periplasm)
   ATP [cytosol] + H2O [cytosol] + 1,2-didodecanoyl-sn-glycerol 3-phosphate [cytosol] -> ADP [cytosol] + H+ [cytosol] + Phosphate [cytosol] + 1,2-didodecanoyl-sn-glycerol 3-phosphate [periplasm]
   Genes: WP_091299814.1 or WP_091301323.1

62. Phosphatidate transport via ABC system (n-C14:0, periplasm)
   ATP [cytosol] + H2O [cytosol] + 1,2-ditetradecanoyl-sn-glycerol 3-phosphate [cytosol] -> ADP [cytosol] + H+ [cytosol] + Phosphate [cytosol] + 1,2-ditetradecanoyl-sn-glycerol 3-phosphate [periplasm]
   Genes: WP_091299814.1 or WP_091301323.1

63. Phosphatidate transport via ABC system (n-C14:1, periplasm)
   ATP [cytosol] + H2O [cytosol] + 1,2-ditetradec-7-enoyl-sn-glycerol 3-phosphate [cytosol] -> ADP [cytosol] + H+ [cytosol] + Phosphate [cytosol] + 1,2-ditetradec-7-enoyl-sn-glycerol 3-phosphate [periplasm]
   Genes: WP_091299814.1 or WP_091301323.1

64. Phosphatidate transport via ABC system (n-C16:0, periplasm)
   ATP [cytosol] + H2O [cytosol] + 1,2-dihexadecanoyl-sn-glycerol 3-phosphate [cytosol] -> ADP [cytosol] + H+ [cytosol] + Phosphate [cytosol] + 1,2-dihexadecanoyl-sn-glycerol 3-phosphate [periplasm]
   Genes: WP_091299814.1 or WP_091301323.1

65. Phosphatidate transport via ABC system (n-C16:1, periplasm)
   ATP [cytosol] + H2O [cytosol] + 1,2-dihexadec-9-enoyl-sn-glycerol 3-phosphate [cytosol] -> ADP [cytosol] + H+ [cytosol] + Phosphate [cytosol] + 1,2-dihexadec-9-enoyl-sn-glycerol 3-phosphate [periplasm]
   Genes: WP_091299814.1 or WP_091301323.1

66. Phosphatidate transport via ABC system (n-C18:0, periplasm)
   ATP [cytosol] + H2O [cytosol] + 1,2-dioctadecanoyl-sn-glycerol 3-phosphate [cytosol] -> ADP [cytosol] + H+ [cytosol] + Phosphate [cytosol] + 1,2-dioctadecanoyl-sn-glycerol 3-phosphate [periplasm]
   Genes: WP_091299814.1 or WP_091301323.1

67. Phosphatidate transport via ABC system (n-C18:1, periplasm)
   ATP [cytosol] + H2O [cytosol] + 1,2-dioctadec-11-enoyl-sn-glycerol 3-phosphate [cytosol] -> ADP [cytosol] + H+ [cytosol] + Phosphate [cytosol] + 1,2-dioctadec-11-enoyl-sn-glycerol 3-phosphate [periplasm]
   Genes: WP_091299814.1 or WP_091301323.1

68. Phenylacetic acid transport via sodium symport MSF
   Sodium [periplasm] + Phenylacetic acid [periplasm] <-> Sodium [cytosol] + Phenylacetic acid [cytosol]
   Genes: WP_091301973.1

69. Phosphatidylethanolamine transport via ABC system (n-C12:0, periplasm)
   ATP [cytosol] + H2O [cytosol] + Phosphatidylethanolamine (didodecanoyl, n-C12:0) [cytosol] -> ADP [cytosol] + H+ [cytosol] + Phosphate [cytosol] + Phosphatidylethanolamine (didodecanoyl, n-C12:0) [periplasm]
   Genes: WP_091297018.1 or WP_091299814.1 or WP_091301323.1

70. Phosphatidylethanolamine transport via ABC system (n-C14:0, periplasm)
   ATP [cytosol] + H2O [cytosol] + Phosphatidylethanolamine (ditetradecanoyl, n-C14:0) [cytosol] -> ADP [cytosol] + H+ [cytosol] + Phosphate [cytosol] + Phosphatidylethanolamine (ditetradecanoyl, n-C14:0) [periplasm]
   Genes: WP_091299814.1 or WP_091301323.1

71. Phosphatidylethanolamine transport via ABC system (n-C14:1, periplasm)
   ATP [cytosol] + H2O [cytosol] + Phosphatidylethanolamine (ditetradec-7-enoyl, n-C14:1) [cytosol] -> ADP [cytosol] + H+ [cytosol] + Phosphate [cytosol] + Phosphatidylethanolamine (ditetradec-7-enoyl, n-C14:1) [periplasm]
   Genes: WP_091299814.1 or WP_091301323.1

72. Phosphatidylethanolamine transport via ABC system (n-C16:0, periplasm)
   ATP [cytosol] + H2O [cytosol] + Phosphatidylethanolamine (dihexadecanoyl, n-C16:0) [cytosol] -> ADP [cytosol] + H+ [cytosol] + Phosphate [cytosol] + Phosphatidylethanolamine (dihexadecanoyl, n-C16:0) [periplasm]
   Genes: WP_091297018.1 or WP_091299814.1 or WP_091301323.1

73. Phosphatidylethanolamine transport via ABC system (n-C16:1, periplasm)
   ATP [cytosol] + H2O [cytosol] + Phosphatidylethanolamine (dihexadec-9enoyl, n-C16:1) [cytosol] -> ADP [cytosol] + H+ [cytosol] + Phosphate [cytosol] + Phosphatidylethanolamine (dihexadec-9enoyl, n-C16:1) [periplasm]
   Genes: WP_091297018.1 or WP_091299814.1 or WP_091301323.1

74. Phosphatidylethanolamine transport via ABC system (n-C18:0, periplasm)
   ATP [cytosol] + H2O [cytosol] + Phosphatidylethanolamine (dioctadecanoyl, n-C18:0) [cytosol] -> ADP [cytosol] + H+ [cytosol] + Phosphate [cytosol] + Phosphatidylethanolamine (dioctadecanoyl, n-C18:0) [periplasm]
   Genes: WP_091297018.1 or WP_091299814.1 or WP_091301323.1

75. Phosphatidylethanolamine transport via ABC system (n-C18:1, periplasm)
   ATP [cytosol] + H2O [cytosol] + Phosphatidylethanolamine (dioctadec-11-enoyl, n-C18:1) [cytosol] -> ADP [cytosol] + H+ [cytosol] + Phosphate [cytosol] + Phosphatidylethanolamine (dioctadec-11-enoyl, n-C18:1) [periplasm]
   Genes: WP_091297018.1 or WP_091299814.1 or WP_091301323.1

76. Phosphatidylglycerol transport via ABC system (n-C12:0, periplasm)
   ATP [cytosol] + H2O [cytosol] + Phosphatidylglycerol (didodecanoyl, n-C12:0) [cytosol] -> ADP [cytosol] + H+ [cytosol] + Phosphate [cytosol] + Phosphatidylglycerol (didodecanoyl, n-C12:0) [periplasm]
   Genes: WP_091299814.1 or WP_091301323.1

77. Phosphatidylglycerol transport via ABC system (n-C14:0, periplasm)
   ATP [cytosol] + H2O [cytosol] + Phosphatidylglycerol (ditetradecanoyl, n-C14:0) [cytosol] -> ADP [cytosol] + H+ [cytosol] + Phosphate [cytosol] + Phosphatidylglycerol (ditetradecanoyl, n-C14:0) [periplasm]
   Genes: WP_091299814.1 or WP_091301323.1

78. Phosphatidylglycerol transport via ABC system (n-C14:1, periplasm)
   ATP [cytosol] + H2O [cytosol] + Phosphatidylglycerol (ditetradec-7-enoyl, n-C14:1) [cytosol] -> ADP [cytosol] + H+ [cytosol] + Phosphate [cytosol] + Phosphatidylglycerol (ditetradec-7-enoyl, n-C14:1) [periplasm]
   Genes: WP_091299814.1 or WP_091301323.1

79. Phosphatidylglycerol transport via ABC system (n-C16:0, periplasm)
   ATP [cytosol] + H2O [cytosol] + Phosphatidylglycerol (dihexadecanoyl, n-C16:0) [cytosol] -> ADP [cytosol] + H+ [cytosol] + Phosphate [cytosol] + Phosphatidylglycerol (dihexadecanoyl, n-C16:0) [periplasm]
   Genes: WP_091299814.1 or WP_091301323.1

80. Phosphatidylglycerol transport via ABC system (n-C16:1, periplasm)
   ATP [cytosol] + H2O [cytosol] + Phosphatidylglycerol (dihexadec-9-enoyl, n-C16:1) [cytosol] -> ADP [cytosol] + H+ [cytosol] + Phosphate [cytosol] + Phosphatidylglycerol (dihexadec-9-enoyl, n-C16:1) [periplasm]
   Genes: WP_091299814.1 or WP_091301323.1

81. Phosphatidylglycerol transport via ABC system (n-C18:0, periplasm)
   ATP [cytosol] + H2O [cytosol] + Phosphatidylglycerol (dioctadecanoyl, n-C18:0) [cytosol] -> ADP [cytosol] + H+ [cytosol] + Phosphate [cytosol] + Phosphatidylglycerol (dioctadecanoyl, n-C18:0) [periplasm]
   Genes: WP_091299814.1 or WP_091301323.1

82. Phosphatidylglycerol transport via ABC system (n-C18:1, periplasm)
   ATP [cytosol] + H2O [cytosol] + Phosphatidylglycerol (dioctadec-11-enoyl, n-C18:1) [cytosol] -> ADP [cytosol] + H+ [cytosol] + Phosphate [cytosol] + Phosphatidylglycerol (dioctadec-11-enoyl, n-C18:1) [periplasm]
   Genes: WP_091299814.1 or WP_091301323.1

83. Phosphatidylglycerophosphate transport via ABC system (n-C12:0, periplasm)
   ATP [cytosol] + H2O [cytosol] + Phosphatidylglycerophosphate (didodecanoyl, n-C12:0) [cytosol] -> ADP [cytosol] + H+ [cytosol] + Phosphate [cytosol] + Phosphatidylglycerophosphate (didodecanoyl, n-C12:0) [periplasm]
   Genes: WP_091297018.1 or WP_091299814.1 or WP_091301323.1

84. Phosphatidylglycerophosphate transport via ABC system (n-C14:0, periplasm)
   ATP [cytosol] + H2O [cytosol] + Phosphatidylglycerophosphate (ditetradecanoyl, n-C14:0) [cytosol] -> ADP [cytosol] + H+ [cytosol] + Phosphate [cytosol] + Phosphatidylglycerophosphate (ditetradecanoyl, n-C14:0) [periplasm]
   Genes: WP_091299814.1 or WP_091301323.1

85. Phosphatidylglycerophosphate transport via ABC system (n-C14:1, periplasm)
   ATP [cytosol] + H2O [cytosol] + Phosphatidylglycerophosphate (ditetradec-7-enoyl, n-C14:1) [cytosol] -> ADP [cytosol] + H+ [cytosol] + Phosphate [cytosol] + Phosphatidylglycerophosphate (ditetradec-7-enoyl, n-C14:1) [periplasm]
   Genes: WP_091299814.1 or WP_091301323.1

86. Phosphatidylglycerophosphate transport via ABC system (n-C16:0, periplasm)
   ATP [cytosol] + H2O [cytosol] + Phosphatidylglycerophosphate (dihexadecanoyl, n-C16:0) [cytosol] -> ADP [cytosol] + H+ [cytosol] + Phosphate [cytosol] + Phosphatidylglycerophosphate (dihexadecanoyl, n-C16:0) [periplasm]
   Genes: WP_091297018.1 or WP_091299814.1 or WP_091301323.1

87. Phosphatidylglycerophosphate transport via ABC system (n-C16:1, periplasm)
   ATP [cytosol] + H2O [cytosol] + Phosphatidylglycerophosphate (dihexadec-9-enoyl, n-C16:1) [cytosol] -> ADP [cytosol] + H+ [cytosol] + Phosphate [cytosol] + Phosphatidylglycerophosphate (dihexadec-9-enoyl, n-C16:1) [periplasm]
   Genes: WP_091297018.1 or WP_091299814.1 or WP_091301323.1

88. Phosphatidylglycerophosphate transport via ABC system (n-C18:0, periplasm)
   ATP [cytosol] + H2O [cytosol] + Phosphatidylglycerophosphate (dioctadecanoyl, n-C18:0) [cytosol] -> ADP [cytosol] + H+ [cytosol] + Phosphate [cytosol] + Phosphatidylglycerophosphate (dioctadecanoyl, n-C18:0) [periplasm]
   Genes: WP_091297018.1 or WP_091299814.1 or WP_091301323.1

89. Phosphatidylglycerophosphate transport via ABC system (n-C18:1, periplasm)
   ATP [cytosol] + H2O [cytosol] + Phosphatidylglycerophosphate (dioctadec-11-enoyl, n-C18:1) [cytosol] -> ADP [cytosol] + H+ [cytosol] + Phosphate [cytosol] + Phosphatidylglycerophosphate (dioctadec-11-enoyl, n-C18:1) [periplasm]
   Genes: WP_091297018.1 or WP_091299814.1 or WP_091301323.1

90. Na+/Propionate symporter (periplasm)
   Sodium [periplasm] + Propionate (n-C3:0) [periplasm] -> Sodium [cytosol] + Propionate (n-C3:0) [cytosol]

91. L-proline transport via ABC system (periplasm)
   ATP [cytosol] + H2O [cytosol] + L-Proline [periplasm] -> ADP [cytosol] + H+ [cytosol] + Phosphate [cytosol] + L-Proline [cytosol]
   Genes: (WP_091300309.1 and WP_091300311.1 and WP_091300313.1) or (WP_091302626.1 and WP_091302628.1 and WP_091302630.1 and WP_091302855.1) or (WP_091297396.1 and WP_091297400.1 and WP_091297402.1 and WP_091297404.1 and WP_091297406.1)

92. L-proline reversible transport via proton symport (periplasm)
   H+ [periplasm] + L-Proline [periplasm] <-> H+ [cytosol] + L-Proline [cytosol]
   Genes: WP_091301672.1

93. L-Prolinylglycine (Pro-Gly) transport via ABC system (periplasm)
   ATP [cytosol] + H2O [cytosol] + L-Prolinylglycine [periplasm] -> ADP [cytosol] + H+ [cytosol] + Phosphate [cytosol] + L-Prolinylglycine [cytosol]
   Genes: (WP_091296356.1 and WP_091296359.1 and WP_091301289.1 and WP_091301809.1 and WP_091302460.1) or (WP_091296356.1 and WP_091296359.1 and WP_091301289.1 and WP_091302452.1 and WP_091302460.1)

94. Putrescine transport via ABC system (periplasm), EC 3.6.3.31
   ATP [cytosol] + H2O [cytosol] + Putrescine [periplasm] -> ADP [cytosol] + H+ [cytosol] + Phosphate [cytosol] + Putrescine [cytosol]
   Genes: WP_091301463.1 or (WP_091295340.1 and WP_091295343.1 and WP_091295347.1 and WP_091295350.1) or (WP_091295490.1 and WP_091296831.1 and WP_091296834.1 and WP_091301350.1) or (WP_091295490.1 and WP_091296831.1 and WP_091301350.1 and WP_091301459.1) or (WP_091295490.1 and WP_091296831.1 and WP_091301367.1 and WP_091301459.1) or (WP_091295494.1 and WP_091296831.1 and WP_091296834.1 and WP_091301106.1) or (WP_091295494.1 and WP_091296831.1 and WP_091296834.1 and WP_091301348.1) or (WP_091296831.1 and WP_091296834.1 and WP_091301348.1 and WP_091301350.1) or (WP_091298675.1 and WP_091298678.1 and WP_091298681.1 and WP_091299139.1)

95. Pyridoxamine import
   Pyridoxamine [periplasm] -> Pyridoxamine [cytosol]

96. D-ribose transport via ABC system (periplasm), EC 3.6.3.17
   ATP [cytosol] + H2O [cytosol] + D-Ribose [periplasm] -> ADP [cytosol] + H+ [cytosol] + Phosphate [cytosol] + D-Ribose [cytosol]
   Genes: WP_091303528.1 or (WP_091295163.1 and WP_091295166.1 and WP_091295169.1) or (WP_091295166.1 and WP_091295169.1 and WP_091295458.1) or (WP_091295157.1 and WP_091295163.1 and WP_091295166.1 and WP_091295169.1) or (WP_091295157.1 and WP_091295163.1 and WP_091295169.1 and WP_091302212.1)

97. L-serine reversible transport via proton symport (periplasm)
   H+ [periplasm] + L-Serine [periplasm] <-> H+ [cytosol] + L-Serine [cytosol]

98. Sulfite transport via ABC system (periplasm)
   ATP [cytosol] + H2O [cytosol] + Sulfite [periplasm] -> ADP [cytosol] + H+ [cytosol] + Phosphate [cytosol] + Sulfite [cytosol]
   Genes: WP_091296002.1 and WP_091296005.1 and WP_091296008.1 and WP_091297078.1

99. Spermidine transport via ABC system (periplasm), EC 3.6.3.31
   ATP [cytosol] + H2O [cytosol] + Spermidine [periplasm] -> ADP [cytosol] + H+ [cytosol] + Phosphate [cytosol] + Spermidine [cytosol]
   Genes: (WP_091295340.1 and WP_091295343.1 and WP_091295347.1 and WP_091295350.1) or (WP_091298675.1 and WP_091298678.1 and WP_091298681.1 and WP_091299139.1)

100. Sulfoacetate transport via ABC system (periplasm)
   ATP [cytosol] + H2O [cytosol] + Sulfoacetate [periplasm] -> ADP [cytosol] + H+ [cytosol] + Phosphate [cytosol] + Sulfoacetate [cytosol]

101. Taurine transport via ABC system (periplasm), EC 3.6.3.36
   ATP [cytosol] + H2O [cytosol] + Taurine [periplasm] -> ADP [cytosol] + H+ [cytosol] + Phosphate [cytosol] + Taurine [cytosol]

102. Urea transport via facilitate diffusion (periplasm)
   Urea [periplasm] <-> Urea [cytosol]

103. Uridine transport in via proton symport (periplasm)
   H+ [periplasm] + Uridine [periplasm] <-> H+ [cytosol] + Uridine [cytosol]

104. L-valine transport via ABC system (periplasm)
   ATP [cytosol] + H2O [cytosol] + L-Valine [periplasm] -> ADP [cytosol] + H+ [cytosol] + Phosphate [cytosol] + L-Valine [cytosol]
   Genes: (WP_091302626.1 and WP_091302628.1 and WP_091302630.1 and WP_091302855.1) or (WP_091294942.1 and WP_091294956.1 and WP_091296326.1 and WP_091296329.1 and WP_091296798.1) or (WP_091296326.1 and WP_091296792.1 and WP_091296798.1 and WP_091297402.1 and WP_091302349.1)

105. L-valine reversible transport via proton symport (periplasm)
   H+ [periplasm] + L-Valine [periplasm] <-> H+ [cytosol] + L-Valine [cytosol]
   Genes: WP_091301902.1 and WP_091301903.1

106. L-arabinose transport via proton symport (periplasm)
   L-Arabinose [periplasm] + H+ [periplasm] <-> L-Arabinose [cytosol] + H+ [cytosol]

107. L-arabinose transport via proton antiport (periplasm)
   L-Arabinose [cytosol] + H+ [periplasm] -> H+ [cytosol] + L-Arabinose [periplasm]
   Genes: WP_091303522.1

108. L-arginine transport via ABC system (periplasm), EC 3.6.3.21
   ATP [cytosol] + H2O [cytosol] + L-Arginine [periplasm] -> ADP [cytosol] + L-Arginine [cytosol] + H+ [cytosol] + Phosphate [cytosol]
   Genes: (WP_091300036.1 and WP_091300045.1 and WP_091303324.1) or (WP_091300036.1 and WP_091300039.1 and WP_091303323.1 and WP_091303324.1) or (WP_091300036.1 and WP_091300045.1 and WP_091303324.1 and WP_091303325.1) or (WP_091300045.1 and WP_091303324.1 and WP_091303325.1 and WP_091303326.1) or (WP_091302626.1 and WP_091302628.1 and WP_091302630.1 and WP_091302855.1)

109. L-arginine transport out via proton antiport (cytoplasm to periplasm)
   L-Arginine [cytosol] + H+ [periplasm] -> H+ [cytosol] + L-Arginine [periplasm]
   Genes: WP_091299574.1

110. D-carnitine outward transport (H+ antiport)
   D-Carnitine [periplasm] + H+ [periplasm] <-> D-Carnitine [cytosol] + H+ [cytosol]
   Genes: WP_091301672.1

111. L-carnitine/D-carnitine antiporter (periplasm)
   D-Carnitine [cytosol] + L-Carnitine [periplasm] -> L-Carnitine [cytosol] + D-Carnitine [periplasm]

112. Indole transport via proton symport, irreversible (periplasm)
   H+ [cytosol] + Indole [cytosol] -> H+ [periplasm] + Indole [periplasm]
   Genes: WP_091295439.1 or (WP_091295436.1 and WP_091302299.1) or (WP_091295436.1 and WP_091301481.1 and WP_091302299.1)

113. Indole transport via proton symport, reversible (periplasm)
   H+ [periplasm] + Indole [periplasm] <-> H+ [cytosol] + Indole [cytosol]

114. Lactose transport via proton aniport (periplasm)
   Lactose [cytosol] + H+ [periplasm] -> H+ [cytosol] + Lactose [periplasm]
   Genes: WP_091303522.1

115. Lactose transport via proton symport (periplasm)
   H+ [periplasm] + Lactose [periplasm] <-> H+ [cytosol] + Lactose [cytosol]

116. L-lysine transport via ABC system (periplasm), EC 3.6.3.21
   ATP [cytosol] + H2O [cytosol] + L-Lysine [periplasm] -> ADP [cytosol] + H+ [cytosol] + L-Lysine [cytosol] + Phosphate [cytosol]
   Genes: (WP_091300036.1 and WP_091300045.1 and WP_091303324.1) or (WP_091300036.1 and WP_091300039.1 and WP_091303323.1 and WP_091303324.1) or (WP_091300036.1 and WP_091300045.1 and WP_091303324.1 and WP_091303325.1) or (WP_091300045.1 and WP_091303324.1 and WP_091303325.1 and WP_091303326.1) or (WP_091303323.1 and WP_091303324.1 and WP_091303325.1 and WP_091303326.1)

117. L-lysine transport out via proton antiport (cytoplasm to periplasm)
   L-Lysine [cytosol] + H+ [periplasm] -> H+ [cytosol] + L-Lysine [periplasm]
   Genes: WP_091299574.1 or WP_091302533.1

118. Melibiose transport in via symport (periplasm)
   H+ [periplasm] + Melibiose [periplasm] -> H+ [cytosol] + Melibiose [cytosol]

119. Melibiose transport in via antiport (periplasm)
   Melibiose [cytosol] + H+ [periplasm] -> H+ [cytosol] + Melibiose [periplasm]
   Genes: WP_091303522.1

120. Succinate transport via proton symport (2 H) (periplasm)
   2 H+ [periplasm] + Succinate [periplasm] -> 2 H+ [cytosol] + Succinate [cytosol]
   Genes: WP_091296013.1

121. Tartrate/succinate antiporter (periplasm)
   Succinate [cytosol] + L-tartrate [periplasm] <-> L-tartrate [cytosol] + Succinate [periplasm]

122. L-threonine transport via ABC system (periplasm)
   ATP [cytosol] + H2O [cytosol] + L-Threonine [periplasm] -> ADP [cytosol] + H+ [cytosol] + Phosphate [cytosol] + L-Threonine [cytosol]
   Genes: (WP_091294942.1 and WP_091294956.1 and WP_091296326.1 and WP_091296329.1 and WP_091296798.1) or (WP_091296326.1 and WP_091296792.1 and WP_091296798.1 and WP_091297402.1 and WP_091302349.1)

123. L-threonine efflux transport via proton antiport (periplasm)
   L-Threonine [cytosol] + H+ [periplasm] -> H+ [cytosol] + L-Threonine [periplasm]
   Genes: WP_091298509.1

Subsystem: Transport, Inner Membrane